# RNA processing > mRNA silencing > miRNA pathway

Organism: Trochodendron aralioides
Source: MapMan bin assignment (PLAZA 5.0)

RNA processing > mRNA silencing > miRNA pathway > DCL1-HYL1 miRNA biogenesis complex (7):
TAR376G1189, TAR381G0104, TAR622G0769, TAR625G0735, TAR629G2080, TAR633G2621, TAR636G1985

RNA processing > mRNA silencing > miRNA pathway > pri-miRNA-DCL1 association factor (DAWDLE) (1):
- TAR626G1940

RNA processing > mRNA silencing > miRNA pathway > pri-miRNA recruitment factor (STV1) (3):
TAR623G0411, TAR633G0321, TAR636G2023

RNA processing > mRNA silencing > miRNA pathway > HYL1-interacting scaffold factor (CARP9) (1):
TAR629G3185

RNA processing > mRNA silencing > miRNA pathway > miRNA nuclear export factor (HASTY) (1):
TAR362G1140

RNA processing > mRNA silencing > miRNA pathway > miRNA nuclease (SDN1) (1):
TAR381G1138

RNA processing > mRNA silencing > miRNA pathway > miRNA recruiting factor (AGO1/AGO10) (6):
TAR383G0426 TAR622G0540 TAR371G0574 TAR629G0744 TAR362G0236 TAR633G2819

RNA processing > mRNA silencing > miRNA pathway > AGO1-regulatory protein (SQN) (3):
TAR625G0057 TAR628G1316 TAR381G0616

RNA processing > mRNA silencing > miRNA pathway > miRNA uridylation and cytidylation (3):
- TAR369G0879
- TAR623G1792
- TAR629G1488

Identifier: 16.9.2
Parent bin: RNA processing > mRNA silencing
Child terms with annotated genes: RNA processing > mRNA silencing > miRNA pathway > DCL1-HYL1 miRNA biogenesis complex (7); RNA processing > mRNA silencing > miRNA pathway > pri-miRNA-DCL1 association factor (DAWDLE) (1); RNA processing > mRNA silencing > miRNA pathway > pri-miRNA recruitment factor (STV1) (3); RNA processing > mRNA silencing > miRNA pathway > HYL1-interacting scaffold factor (CARP9) (1); RNA processing > mRNA silencing > miRNA pathway > miRNA nuclear export factor (HASTY) (1); RNA processing > mRNA silencing > miRNA pathway > miRNA nuclease (SDN1) (1); RNA processing > mRNA silencing > miRNA pathway > miRNA recruiting factor (AGO1/AGO10) (6); RNA processing > mRNA silencing > miRNA pathway > AGO1-regulatory protein (SQN) (3); RNA processing > mRNA silencing > miRNA pathway > miRNA uridylation and cytidylation (3)
